Hydrogen sulfide biosynthesis in Sinorhizobium glycinis

Class: Sulfur metabolism. Proteins placed by automatic annotation (unreviewed entries).

Sub-pathway: sulfite from sulfate
Step 1 of 3: sulfate adenylyltransferase (EC 2.7.7.4). Genes: cysD (AU381_09530, A0A178XX31), cysD (AU381_02540, A0A178Y240)
  sulfate + ATP + H(+) = adenosine 5'-phosphosulfate + diphosphate [RHEA:18133]
Step 1 of 3: sulfate adenylyltransferase (EC 2.7.7.4); adenylyl-sulfate kinase (EC 2.7.1.25). Genes: cysC (AU381_09535, A0A178XWV0), cysN (AU381_02545, A0A178Y049)
  sulfate + ATP + H(+) = adenosine 5'-phosphosulfate + diphosphate [RHEA:18133]
  adenosine 5'-phosphosulfate + ATP = 3'-phosphoadenylyl sulfate + ADP + H(+) [RHEA:24152]
